A KEGG organism pathway
Organism: Methylacidiphilum kamchatkense (Prokaryotes > Bacteria > Verrucomicrobiota > Methylacidiphilum)
Projected from a reference pathway through KEGG orthologs, so not all of it need apply to this organism.

## Genes
* spoVK (kam1_1272): proteasome-associated ATPase [K13527]
* kam1_1268: proteasome alpha subunit [K03432; EC 3.4.25.1]
* kam1_1269: proteasome beta subunit [K03433; EC 3.4.25.1]

This pathway is Proteasome - Methylacidiphilum kamchatkense.
KEGG pathway mkc03050
Class: Genetic Information Processing > Folding, sorting and degradation
